Organism: Oryza glaberrima
Source: PlantRegMap (part 1 of 2)

Genes with the motif in their promoter (2819):
EPlOGLG00000000047, EPlOGLG00000000192, EPlOGLG00000000273, EPlOGLG00000000274, EPlOGLG00000000275, EPlOGLG00000000329, EPlOGLG00000000332, EPlOGLG00000000333, EPlOGLG00000000336, EPlOGLG00000000337, EPlOGLG00000000338, EPlOGLG00000000339, EPlOGLG00000000391, EPlOGLG00000000393, EPlOGLG00000000394, EPlOGLG00000000439, EPlOGLG00000000440, EPlOGLG00000000443, EPlOGLG00000000445, EPlOGLG00000000527, EPlOGLG00000000587, EPlOGLG00000000666, EPlOGLG00000000699, EPlOGLG00000000700, EPlOGLG00000000701,
EPlOGLG00000000757, EPlOGLG00000000785, EPlOGLG00000000801, EPlOGLG00000000819, EPlOGLG00000000833, EPlOGLG00000000837, EPlOGLG00000000846, EPlOGLG00000000919, EPlOGLG00000000946, EPlOGLG00000001016, EPlOGLG00000001017, EPlOGLG00000001039, EPlOGLG00000001040, EPlOGLG00000001082, EPlOGLG00000001100, EPlOGLG00000001103, EPlOGLG00000001107, EPlOGLG00000001123, EPlOGLG00000001126, EPlOGLG00000001133, EPlOGLG00000001137, EPlOGLG00000001228, EPlOGLG00000001230, EPlOGLG00000001303, EPlOGLG00000001308,
EPlOGLG00000001328, EPlOGLG00000001340, EPlOGLG00000001348, EPlOGLG00000001387, EPlOGLG00000001391, EPlOGLG00000001469, EPlOGLG00000001484, EPlOGLG00000001521, EPlOGLG00000001565, EPlOGLG00000001571, EPlOGLG00000001610, EPlOGLG00000001628, EPlOGLG00000001668, EPlOGLG00000001669, EPlOGLG00000001676, EPlOGLG00000001812, EPlOGLG00000001814, EPlOGLG00000001851, EPlOGLG00000001853, EPlOGLG00000001854, EPlOGLG00000001858, EPlOGLG00000001878, EPlOGLG00000001904, EPlOGLG00000001947, EPlOGLG00000001961,
EPlOGLG00000001968, EPlOGLG00000001972, EPlOGLG00000002003, EPlOGLG00000002020, EPlOGLG00000002124, EPlOGLG00000002132, EPlOGLG00000002248, EPlOGLG00000002287, EPlOGLG00000002314, EPlOGLG00000002331, EPlOGLG00000002345, EPlOGLG00000002401, EPlOGLG00000002411, EPlOGLG00000002426, EPlOGLG00000002473, EPlOGLG00000002482, EPlOGLG00000002483, EPlOGLG00000002490, EPlOGLG00000002496, EPlOGLG00000002589, EPlOGLG00000002590, EPlOGLG00000002593, EPlOGLG00000002595, EPlOGLG00000002598, EPlOGLG00000002600,
EPlOGLG00000002603, EPlOGLG00000002604, EPlOGLG00000002606, EPlOGLG00000002607, EPlOGLG00000002608, EPlOGLG00000002611, EPlOGLG00000002612, EPlOGLG00000002613, EPlOGLG00000002615, EPlOGLG00000002618, EPlOGLG00000002626, EPlOGLG00000002627, EPlOGLG00000002632, EPlOGLG00000002636, EPlOGLG00000002637, EPlOGLG00000002638, EPlOGLG00000002642, EPlOGLG00000002643, EPlOGLG00000002648, EPlOGLG00000002650, EPlOGLG00000002651, EPlOGLG00000002653, EPlOGLG00000002654, EPlOGLG00000002656, EPlOGLG00000002660,
EPlOGLG00000002664, EPlOGLG00000002670, EPlOGLG00000002672, EPlOGLG00000002673, EPlOGLG00000002679, EPlOGLG00000002685, EPlOGLG00000002686, EPlOGLG00000002688, EPlOGLG00000002696, EPlOGLG00000002697, EPlOGLG00000002702, EPlOGLG00000002716, EPlOGLG00000002728, EPlOGLG00000002732, EPlOGLG00000002738, EPlOGLG00000002744, EPlOGLG00000002748, EPlOGLG00000002789, EPlOGLG00000002792, EPlOGLG00000002819, EPlOGLG00000002822, EPlOGLG00000002837, EPlOGLG00000002841, EPlOGLG00000002863, EPlOGLG00000002864,
EPlOGLG00000002873, EPlOGLG00000002900, EPlOGLG00000002907, EPlOGLG00000002922, EPlOGLG00000002928, EPlOGLG00000002934, EPlOGLG00000002936, EPlOGLG00000002940, EPlOGLG00000002942, EPlOGLG00000002961, EPlOGLG00000002972, EPlOGLG00000002977, EPlOGLG00000002980, EPlOGLG00000002981, EPlOGLG00000002989, EPlOGLG00000002994, EPlOGLG00000002995, EPlOGLG00000003014, EPlOGLG00000003033, EPlOGLG00000003059, EPlOGLG00000003062, EPlOGLG00000003077, EPlOGLG00000003079, EPlOGLG00000003100, EPlOGLG00000003114,
EPlOGLG00000003131, EPlOGLG00000003140, EPlOGLG00000003166, EPlOGLG00000003231, EPlOGLG00000003254, EPlOGLG00000003428, EPlOGLG00000003457, EPlOGLG00000003585, EPlOGLG00000003718, EPlOGLG00000003756, EPlOGLG00000003796, EPlOGLG00000003821, EPlOGLG00000003870, EPlOGLG00000003927, EPlOGLG00000003950, EPlOGLG00000003951, EPlOGLG00000004005, EPlOGLG00000004098, EPlOGLG00000004126, EPlOGLG00000004156, EPlOGLG00000004216, EPlOGLG00000004218, EPlOGLG00000004242, EPlOGLG00000004243, EPlOGLG00000004251,
EPlOGLG00000004261, EPlOGLG00000004264, EPlOGLG00000004293, EPlOGLG00000004295, EPlOGLG00000004308, EPlOGLG00000004320, EPlOGLG00000004327, EPlOGLG00000004337, EPlOGLG00000004339, EPlOGLG00000004340, EPlOGLG00000004341, EPlOGLG00000004361, EPlOGLG00000004363, EPlOGLG00000004367, EPlOGLG00000004374, EPlOGLG00000004386, EPlOGLG00000004396, EPlOGLG00000004442, EPlOGLG00000004443, EPlOGLG00000004496, EPlOGLG00000004632, EPlOGLG00000004690, EPlOGLG00000004717, EPlOGLG00000004748, EPlOGLG00000004846,
EPlOGLG00000004886, EPlOGLG00000004914, EPlOGLG00000004952, EPlOGLG00000005052, EPlOGLG00000005098, EPlOGLG00000005133, EPlOGLG00000005171, EPlOGLG00000005190, EPlOGLG00000005218, EPlOGLG00000005331, EPlOGLG00000005358, EPlOGLG00000005425, EPlOGLG00000005430, EPlOGLG00000005498, EPlOGLG00000005539, EPlOGLG00000005589, EPlOGLG00000005705, EPlOGLG00000005706, EPlOGLG00000005734, EPlOGLG00000005748, EPlOGLG00000005777, EPlOGLG00000005872, EPlOGLG00000005908, EPlOGLG00000005932, EPlOGLG00000006027,
EPlOGLG00000006086, EPlOGLG00000006106, EPlOGLG00000006185, EPlOGLG00000006223, EPlOGLG00000006310, EPlOGLG00000006640, EPlOGLG00000006695, EPlOGLG00000006780, EPlOGLG00000006827, EPlOGLG00000006881, EPlOGLG00000006926, EPlOGLG00000006931, EPlOGLG00000006943, EPlOGLG00000006989, EPlOGLG00000007026, EPlOGLG00000007041, EPlOGLG00000007044, EPlOGLG00000007099, EPlOGLG00000007150, EPlOGLG00000007207, EPlOGLG00000007209, EPlOGLG00000007281, EPlOGLG00000007352, EPlOGLG00000007367, EPlOGLG00000007390,
EPlOGLG00000007430, EPlOGLG00000007576, EPlOGLG00000007586, EPlOGLG00000007642, EPlOGLG00000007738, EPlOGLG00000007797, EPlOGLG00000007845, EPlOGLG00000007918, EPlOGLG00000007969, EPlOGLG00000007990, EPlOGLG00000008076, EPlOGLG00000008104, EPlOGLG00000008110, EPlOGLG00000008113, EPlOGLG00000008195, EPlOGLG00000008206, EPlOGLG00000008250, EPlOGLG00000008341, EPlOGLG00000008418, EPlOGLG00000008423, EPlOGLG00000008471, EPlOGLG00000008526, EPlOGLG00000008595, EPlOGLG00000008672, EPlOGLG00000008714,
EPlOGLG00000008755, EPlOGLG00000008796, EPlOGLG00000008804, EPlOGLG00000008858, EPlOGLG00000008899, EPlOGLG00000008916, EPlOGLG00000008952, EPlOGLG00000009032, EPlOGLG00000009045, EPlOGLG00000009046, EPlOGLG00000009062, EPlOGLG00000009083, EPlOGLG00000009104, EPlOGLG00000009105, EPlOGLG00000009108, EPlOGLG00000009134, EPlOGLG00000009161, EPlOGLG00000009215, EPlOGLG00000009253, EPlOGLG00000009414, EPlOGLG00000009444, EPlOGLG00000009490, EPlOGLG00000009505, EPlOGLG00000009540, EPlOGLG00000009560,
EPlOGLG00000009585, EPlOGLG00000009689, EPlOGLG00000009719, EPlOGLG00000009854, EPlOGLG00000009899, EPlOGLG00000009913, EPlOGLG00000009939, EPlOGLG00000009980, EPlOGLG00000010066, EPlOGLG00000010106, EPlOGLG00000010156, EPlOGLG00000010224, EPlOGLG00000010239, EPlOGLG00000010242, EPlOGLG00000010282, EPlOGLG00000010327, EPlOGLG00000010384, EPlOGLG00000010556, EPlOGLG00000010579, EPlOGLG00000010594, EPlOGLG00000010655, EPlOGLG00000010706, EPlOGLG00000010875, EPlOGLG00000010877, EPlOGLG00000011016,
EPlOGLG00000011094, EPlOGLG00000011100, EPlOGLG00000011138, EPlOGLG00000011197, EPlOGLG00000011338, EPlOGLG00000011341, EPlOGLG00000011455, EPlOGLG00000011485, EPlOGLG00000011620, EPlOGLG00000011644, EPlOGLG00000011659, EPlOGLG00000011706, EPlOGLG00000011760, EPlOGLG00000011867, EPlOGLG00000011941, EPlOGLG00000012033, EPlOGLG00000012055, EPlOGLG00000012090, EPlOGLG00000012142, EPlOGLG00000012181, EPlOGLG00000012222, EPlOGLG00000012411, EPlOGLG00000012470, EPlOGLG00000012488, EPlOGLG00000012525,
EPlOGLG00000012531, EPlOGLG00000012549, EPlOGLG00000012579, EPlOGLG00000012601, EPlOGLG00000012673, EPlOGLG00000012687, EPlOGLG00000012696, EPlOGLG00000012764, EPlOGLG00000012766, EPlOGLG00000012779, EPlOGLG00000012797, EPlOGLG00000012846, EPlOGLG00000012850, EPlOGLG00000012892, EPlOGLG00000012978, EPlOGLG00000013051, EPlOGLG00000013065, EPlOGLG00000013127, EPlOGLG00000013165, EPlOGLG00000013211, EPlOGLG00000013225, EPlOGLG00000013282, EPlOGLG00000013317, EPlOGLG00000013369, EPlOGLG00000013370,
EPlOGLG00000013396, EPlOGLG00000013508, EPlOGLG00000013513, EPlOGLG00000013519, EPlOGLG00000013566, EPlOGLG00000013577, EPlOGLG00000013860, EPlOGLG00000013861, EPlOGLG00000013882, EPlOGLG00000013958, EPlOGLG00000014005, EPlOGLG00000014012, EPlOGLG00000014104, EPlOGLG00000014187, EPlOGLG00000014235, EPlOGLG00000014309, EPlOGLG00000014395, EPlOGLG00000014409, EPlOGLG00000014414, EPlOGLG00000014418, EPlOGLG00000014449, EPlOGLG00000014463, EPlOGLG00000014482, EPlOGLG00000014592, EPlOGLG00000014609,
EPlOGLG00000014658, EPlOGLG00000014821, EPlOGLG00000014913, EPlOGLG00000014924, EPlOGLG00000014959, EPlOGLG00000015049, EPlOGLG00000015149, EPlOGLG00000015183, EPlOGLG00000015229, EPlOGLG00000015230, EPlOGLG00000015344, EPlOGLG00000015352, EPlOGLG00000015400, EPlOGLG00000015405, EPlOGLG00000015431, EPlOGLG00000015481, EPlOGLG00000015496, EPlOGLG00000015525, EPlOGLG00000015530, EPlOGLG00000015538, EPlOGLG00000015540, EPlOGLG00000015559, EPlOGLG00000015566, EPlOGLG00000015567, EPlOGLG00000015612,
EPlOGLG00000015617, EPlOGLG00000015626, EPlOGLG00000015648, EPlOGLG00000015701, EPlOGLG00000015738, EPlOGLG00000015788, EPlOGLG00000015809, EPlOGLG00000015865, EPlOGLG00000015871, EPlOGLG00000015916, EPlOGLG00000016029, EPlOGLG00000016124, EPlOGLG00000016176, EPlOGLG00000016215, EPlOGLG00000016300, EPlOGLG00000016394, EPlOGLG00000016402, EPlOGLG00000016406, EPlOGLG00000016430, EPlOGLG00000016443, EPlOGLG00000016543, EPlOGLG00000016577, EPlOGLG00000016583, EPlOGLG00000016677, EPlOGLG00000016682,
EPlOGLG00000016784, EPlOGLG00000016846, EPlOGLG00000016866, EPlOGLG00000016874, EPlOGLG00000016882, EPlOGLG00000016905, EPlOGLG00000016934, EPlOGLG00000016959, EPlOGLG00000017027, EPlOGLG00000017175, EPlOGLG00000017301, EPlOGLG00000017347, EPlOGLG00000017381, EPlOGLG00000017392, EPlOGLG00000017425, EPlOGLG00000017484, EPlOGLG00000017537, EPlOGLG00000017618, EPlOGLG00000017630, EPlOGLG00000017635, EPlOGLG00000017718, EPlOGLG00000017765, EPlOGLG00000017785, EPlOGLG00000017837, EPlOGLG00000017890,
EPlOGLG00000017907, EPlOGLG00000017918, EPlOGLG00000017982, EPlOGLG00000017990, EPlOGLG00000017997, EPlOGLG00000018006, EPlOGLG00000018050, EPlOGLG00000018178, EPlOGLG00000018415, EPlOGLG00000018427, EPlOGLG00000018455, EPlOGLG00000018547, EPlOGLG00000018579, EPlOGLG00000018585, EPlOGLG00000018586, EPlOGLG00000018590, EPlOGLG00000018625, EPlOGLG00000018638, EPlOGLG00000018646, EPlOGLG00000018709, EPlOGLG00000018743, EPlOGLG00000018757, EPlOGLG00000018839, EPlOGLG00000018893, EPlOGLG00000018976,
EPlOGLG00000018983, EPlOGLG00000019093, EPlOGLG00000019125, EPlOGLG00000019146, EPlOGLG00000019153, EPlOGLG00000019156, EPlOGLG00000019180, EPlOGLG00000019181, EPlOGLG00000019184, EPlOGLG00000019196, EPlOGLG00000019197, EPlOGLG00000019204, EPlOGLG00000019213, EPlOGLG00000019234, EPlOGLG00000019239, EPlOGLG00000019268, EPlOGLG00000019295, EPlOGLG00000019319, EPlOGLG00000019320, EPlOGLG00000019333, EPlOGLG00000019340, EPlOGLG00000019344, EPlOGLG00000019346, EPlOGLG00000019351, EPlOGLG00000019356,
EPlOGLG00000019379, EPlOGLG00000019382, EPlOGLG00000019384, EPlOGLG00000019385, EPlOGLG00000019389, EPlOGLG00000019390, EPlOGLG00000019395, EPlOGLG00000019396, EPlOGLG00000019397, EPlOGLG00000019400, EPlOGLG00000019401, EPlOGLG00000019428, EPlOGLG00000019458, EPlOGLG00000019512, EPlOGLG00000019514, EPlOGLG00000019517, EPlOGLG00000019523, EPlOGLG00000019539, EPlOGLG00000019573, EPlOGLG00000019595, EPlOGLG00000019607, EPlOGLG00000019617, EPlOGLG00000019637, EPlOGLG00000019665, EPlOGLG00000019673,
EPlOGLG00000019686, EPlOGLG00000019687, EPlOGLG00000019698, EPlOGLG00000019699, EPlOGLG00000019700, EPlOGLG00000019813, EPlOGLG00000019815, EPlOGLG00000019882, EPlOGLG00000019899, EPlOGLG00000019915, EPlOGLG00000019919, EPlOGLG00000019948, EPlOGLG00000019952, EPlOGLG00000020084, EPlOGLG00000020119, EPlOGLG00000020169, EPlOGLG00000020228, EPlOGLG00000020229, EPlOGLG00000020247, EPlOGLG00000020288, EPlOGLG00000020308, EPlOGLG00000020338, EPlOGLG00000020404, EPlOGLG00000020510, EPlOGLG00000020512,
EPlOGLG00000020537, EPlOGLG00000020650, EPlOGLG00000020674, EPlOGLG00000020725, EPlOGLG00000020740, EPlOGLG00000020786, EPlOGLG00000020864, EPlOGLG00000020933, EPlOGLG00000020954, EPlOGLG00000021023, EPlOGLG00000021117, EPlOGLG00000021216, EPlOGLG00000021295, EPlOGLG00000021350, EPlOGLG00000021435, EPlOGLG00000021546, EPlOGLG00000021611, EPlOGLG00000021636, EPlOGLG00000021651, EPlOGLG00000021774, EPlOGLG00000021986, EPlOGLG00000022026, EPlOGLG00000022061, EPlOGLG00000022163, EPlOGLG00000022173,
EPlOGLG00000022195, EPlOGLG00000022203, EPlOGLG00000022204, EPlOGLG00000022208, EPlOGLG00000022230, EPlOGLG00000022234, EPlOGLG00000022281, EPlOGLG00000022301, EPlOGLG00000022368, EPlOGLG00000022406, EPlOGLG00000022460, EPlOGLG00000022482, EPlOGLG00000022512, EPlOGLG00000022515, EPlOGLG00000022557, EPlOGLG00000022618, EPlOGLG00000022634, EPlOGLG00000022666, EPlOGLG00000022718, EPlOGLG00000022733, EPlOGLG00000022743, EPlOGLG00000022805, EPlOGLG00000022826, EPlOGLG00000022851, EPlOGLG00000022896,
EPlOGLG00000022935, EPlOGLG00000022949, EPlOGLG00000022986, EPlOGLG00000023048, EPlOGLG00000023077, EPlOGLG00000023235, EPlOGLG00000023494, EPlOGLG00000023623, EPlOGLG00000023689, EPlOGLG00000023693, EPlOGLG00000023719, EPlOGLG00000023757, EPlOGLG00000023780, EPlOGLG00000023784, EPlOGLG00000023803, EPlOGLG00000023806, EPlOGLG00000023807, EPlOGLG00000023818, EPlOGLG00000023918, EPlOGLG00000023988, EPlOGLG00000024009, EPlOGLG00000024020, EPlOGLG00000024089, EPlOGLG00000024118, EPlOGLG00000024127,
EPlOGLG00000024128, EPlOGLG00000024163, EPlOGLG00000024171, EPlOGLG00000024172, EPlOGLG00000024173, EPlOGLG00000024223, EPlOGLG00000024482, EPlOGLG00000024514, EPlOGLG00000024572, EPlOGLG00000024725, EPlOGLG00000024730, EPlOGLG00000024762, EPlOGLG00000024783, EPlOGLG00000024808, EPlOGLG00000024898, EPlOGLG00000024899, EPlOGLG00000024912, EPlOGLG00000024988, EPlOGLG00000025165, EPlOGLG00000025166, EPlOGLG00000025168, EPlOGLG00000025268, EPlOGLG00000025280, EPlOGLG00000025322, EPlOGLG00000025324,
EPlOGLG00000025336, EPlOGLG00000025348, EPlOGLG00000025360, EPlOGLG00000025362, EPlOGLG00000025363, EPlOGLG00000025364, EPlOGLG00000025374, EPlOGLG00000025403, EPlOGLG00000025467, EPlOGLG00000025507, EPlOGLG00000025550, EPlOGLG00000025578, EPlOGLG00000025589, EPlOGLG00000025654, EPlOGLG00000025660, EPlOGLG00000025811, EPlOGLG00000025818, EPlOGLG00000025855, EPlOGLG00000025858, EPlOGLG00000025881, EPlOGLG00000025943, EPlOGLG00000026043, EPlOGLG00000026049, EPlOGLG00000026057, EPlOGLG00000026078,
EPlOGLG00000026124, EPlOGLG00000026442, EPlOGLG00000026454, EPlOGLG00000026476, EPlOGLG00000026494, EPlOGLG00000026511, EPlOGLG00000026668, EPlOGLG00000026726, EPlOGLG00000026735, EPlOGLG00000026739, EPlOGLG00000026987, EPlOGLG00000026991, EPlOGLG00000027006, EPlOGLG00000027015, EPlOGLG00000027041, EPlOGLG00000027274, EPlOGLG00000027309, EPlOGLG00000027327, EPlOGLG00000027344, EPlOGLG00000027421, EPlOGLG00000027467, EPlOGLG00000027496, EPlOGLG00000027571, EPlOGLG00000027634, EPlOGLG00000027665,
EPlOGLG00000027674, EPlOGLG00000027705, EPlOGLG00000027714, EPlOGLG00000027751, EPlOGLG00000027789, EPlOGLG00000027812, EPlOGLG00000027830, EPlOGLG00000027903, EPlOGLG00000027945, EPlOGLG00000027946, EPlOGLG00000027957, EPlOGLG00000027958, EPlOGLG00000028146, EPlOGLG00000028164, EPlOGLG00000028186, EPlOGLG00000028317, EPlOGLG00000028362, EPlOGLG00000028461, EPlOGLG00000028495, EPlOGLG00000028604, EPlOGLG00000028644, EPlOGLG00000028649, EPlOGLG00000028679, EPlOGLG00000028681, EPlOGLG00000028690,
EPlOGLG00000028691, EPlOGLG00000028698, EPlOGLG00000028725, EPlOGLG00000028732, EPlOGLG00000028733, EPlOGLG00000028802, EPlOGLG00000028805, EPlOGLG00000028833, EPlOGLG00000028855, EPlOGLG00000028880, EPlOGLG00000028896, EPlOGLG00000028934, EPlOGLG00000028937, EPlOGLG00000028986, EPlOGLG00000029000, EPlOGLG00000029068, EPlOGLG00000029162, EPlOGLG00000029163, EPlOGLG00000029222, EPlOGLG00000029344, EPlOGLG00000029380, EPlOGLG00000029422, EPlOGLG00000029449, EPlOGLG00000029486, EPlOGLG00000029611,
EPlOGLG00000029662, EPlOGLG00000029704, EPlOGLG00000029752, EPlOGLG00000029759, EPlOGLG00000029761, EPlOGLG00000029765, EPlOGLG00000029773, EPlOGLG00000029775, EPlOGLG00000029777, EPlOGLG00000029843, EPlOGLG00000029865, EPlOGLG00000030014, EPlOGLG00000030092, EPlOGLG00000030123, EPlOGLG00000030186, EPlOGLG00000030193, EPlOGLG00000030201, EPlOGLG00000030303, EPlOGLG00000030379, EPlOGLG00000030382, EPlOGLG00000030429, EPlOGLG00000030455, EPlOGLG00000030461, EPlOGLG00000030462, EPlOGLG00000030463,
EPlOGLG00000030464, EPlOGLG00000030465, EPlOGLG00000030467, EPlOGLG00000030469, EPlOGLG00000030470, EPlOGLG00000030497, EPlOGLG00000030623, EPlOGLG00000030625, EPlOGLG00000030725, EPlOGLG00000030740, EPlOGLG00000030744, EPlOGLG00000030748, EPlOGLG00000030752, EPlOGLG00000030762, EPlOGLG00000030763, EPlOGLG00000030766, EPlOGLG00000030803, EPlOGLG00000030842, EPlOGLG00000030943, EPlOGLG00000030951, EPlOGLG00000030991, EPlOGLG00000031021, EPlOGLG00000031079, EPlOGLG00000031265, EPlOGLG00000031342,
EPlOGLG00000031353, EPlOGLG00000031396, EPlOGLG00000031414, EPlOGLG00000031495, EPlOGLG00000031504, EPlOGLG00000031536, EPlOGLG00000031539, EPlOGLG00000031553, EPlOGLG00000031556, EPlOGLG00000031584, EPlOGLG00000031651, EPlOGLG00000031703, EPlOGLG00000031704, EPlOGLG00000031734, EPlOGLG00000031758, EPlOGLG00000031777, EPlOGLG00000031810, EPlOGLG00000031820, EPlOGLG00000031821, EPlOGLG00000031948, EPlOGLG00000032032, EPlOGLG00000032052, EPlOGLG00000032081, EPlOGLG00000032187, EPlOGLG00000032188,
EPlOGLG00000032202, EPlOGLG00000032207, EPlOGLG00000032208, EPlOGLG00000032211, EPlOGLG00000032217, EPlOGLG00000032221, EPlOGLG00000032229, EPlOGLG00000032254, EPlOGLG00000032290, EPlOGLG00000032333, EPlOGLG00000032415, EPlOGLG00000032419, EPlOGLG00000032421, EPlOGLG00000032424, EPlOGLG00000032430, EPlOGLG00000032432, EPlOGLG00000032433, EPlOGLG00000032438, EPlOGLG00000032441, EPlOGLG00000032447, EPlOGLG00000032448, EPlOGLG00000032450, EPlOGLG00000032454, EPlOGLG00000032455, EPlOGLG00000032460,
EPlOGLG00000032461, EPlOGLG00000032464, EPlOGLG00000032468, EPlOGLG00000032470, EPlOGLG00000032471, EPlOGLG00000032473, EPlOGLG00000032475, EPlOGLG00000032476, EPlOGLG00000032477, EPlOGLG00000032479, EPlOGLG00000032490, EPlOGLG00000032497, EPlOGLG00000032498, EPlOGLG00000032499, EPlOGLG00000032500, EPlOGLG00000032501, EPlOGLG00000032503, EPlOGLG00000032507, EPlOGLG00000032509, EPlOGLG00000032511, EPlOGLG00000032513, EPlOGLG00000032514, EPlOGLG00000032521, EPlOGLG00000032525, EPlOGLG00000032528,
EPlOGLG00000032529, EPlOGLG00000032530, EPlOGLG00000032531, EPlOGLG00000032532, EPlOGLG00000032535, EPlOGLG00000032536, EPlOGLG00000032538, EPlOGLG00000032540, EPlOGLG00000032546, EPlOGLG00000032547, EPlOGLG00000032549, EPlOGLG00000032553, EPlOGLG00000032555, EPlOGLG00000032556, EPlOGLG00000032557, EPlOGLG00000032558, EPlOGLG00000032561, EPlOGLG00000032562, EPlOGLG00000032563, EPlOGLG00000032567, EPlOGLG00000032568, EPlOGLG00000032569, EPlOGLG00000032570, EPlOGLG00000032571, EPlOGLG00000032572,
EPlOGLG00000032573, EPlOGLG00000032575, EPlOGLG00000032577, EPlOGLG00000032580, EPlOGLG00000032584, EPlOGLG00000032585, EPlOGLG00000032596, EPlOGLG00000032599, EPlOGLG00000032601, EPlOGLG00000032604, EPlOGLG00000032610, EPlOGLG00000032615, EPlOGLG00000032617, EPlOGLG00000032618, EPlOGLG00000032620, EPlOGLG00000032622, EPlOGLG00000032623, EPlOGLG00000032624, EPlOGLG00000032625, EPlOGLG00000032626, EPlOGLG00000032627, EPlOGLG00000032630, EPlOGLG00000032631, EPlOGLG00000032632, EPlOGLG00000032633,
EPlOGLG00000032634, EPlOGLG00000032639, EPlOGLG00000032641, EPlOGLG00000032642, EPlOGLG00000032643, EPlOGLG00000032645, EPlOGLG00000032646, EPlOGLG00000032647, EPlOGLG00000032648, EPlOGLG00000032650, EPlOGLG00000032651, EPlOGLG00000032652, EPlOGLG00000032653, EPlOGLG00000032654, EPlOGLG00000032655, EPlOGLG00000032658, EPlOGLG00000032663, EPlOGLG00000032664, EPlOGLG00000032665, EPlOGLG00000032666, EPlOGLG00000032667, EPlOGLG00000032668, EPlOGLG00000032669, EPlOGLG00000032671, EPlOGLG00000032673,
EPlOGLG00000032675, EPlOGLG00000032677, EPlOGLG00000032678, EPlOGLG00000032679, EPlOGLG00000032680, EPlOGLG00000032682, EPlOGLG00000032683, EPlOGLG00000032684, EPlOGLG00000032685, EPlOGLG00000032688, EPlOGLG00000032694, EPlOGLG00000032695, EPlOGLG00000032697, EPlOGLG00000032698, EPlOGLG00000032705, EPlOGLG00000032706, EPlOGLG00000032707, EPlOGLG00000032709, EPlOGLG00000032710, EPlOGLG00000032711, EPlOGLG00000032712, EPlOGLG00000032714, EPlOGLG00000032716, EPlOGLG00000032717, EPlOGLG00000032721,
EPlOGLG00000032723, EPlOGLG00000032725, EPlOGLG00000032769, EPlOGLG00000032789, EPlOGLG00000032821, EPlOGLG00000033003, EPlOGLG00000033084, EPlOGLG00000033096, EPlOGLG00000033121, EPlOGLG00000033137, EPlOGLG00000033146, EPlOGLG00000033194, EPlOGLG00000033273, EPlOGLG00000033297, EPlOGLG00000033304, EPlOGLG00000033347, EPlOGLG00000033410, EPlOGLG00000033530, EPlOGLG00000033536, EPlOGLG00000033555, EPlOGLG00000033601, EPlOGLG00000033879, EPlOGLG00000033891, EPlOGLG00000034083, EPlOGLG00000034104,
EPlOGLG00000034128, EPlOGLG00000034222, EPlOGLG00000034263, EPlOGLG00000034354, EPlOGLG00000034433, EPlOGLG00000034491, EPlOGLG00000034520, EPlOGLG00000034748, EPlOGLG00000034761, EPlOGLG00000034781, EPlOGLG00000034805, EPlOGLG00000034892, EPlOGLG00000034915, EPlOGLG00000034952, EPlOGLG00000034969, EPlOGLG00000034974, EPlOGLG00000035016, EPlOGLG00000035024, EPlOGLG00000035029, EPlOGLG00000035054, EPlOGLG00000035100, EPlOGLG00000035101, EPlOGLG00000035142, EPlOGLG00000035173, EPlOGLG00000035240,
EPlOGLG00000035265, EPlOGLG00000035266, EPlOGLG00000035434, EPlOGLG00000035495, EPlOGLG00000035556, EPlOGLG00000035610, EPlOGLG00000035619, EPlOGLG00000035632, EPlOGLG00000035681, EPlOGLG00000035760, EPlOGLG00000035839, EPlOGLG00000035843, EPlOGLG00000035852, EPlOGLG00000035854, EPlOGLG00000035856, EPlOGLG00000035858, EPlOGLG00000035874, EPlOGLG00000035878, EPlOGLG00000035886, EPlOGLG00000035890, EPlOGLG00000035895, EPlOGLG00000035896, EPlOGLG00000035898, EPlOGLG00000035903, EPlOGLG00000035908,
EPlOGLG00000035918, EPlOGLG00000035926, EPlOGLG00000035957, EPlOGLG00000035958, EPlOGLG00000035982, EPlOGLG00000036040, EPlOGLG00000036087, EPlOGLG00000036113, EPlOGLG00000036187, EPlOGLG00000036188, EPlOGLG00000036330, EPlOGLG00000036333, EPlOGLG00000036334, EPlOGLG00000036335, EPlOGLG00000036336, EPlOGLG00000036414, EPlOGLG00000036415, EPlOGLG00000036434, EPlOGLG00000036468, EPlOGLG00000036540, EPlOGLG00000036635, EPlOGLG00000036674, EPlOGLG00000036708, EPlOGLG00000036756, EPlOGLG00000036800,
EPlOGLG00000036820, EPlOGLG00000036858, EPlOGLG00000036904, EPlOGLG00000036947, EPlOGLG00000037071, EPlOGLG00000037124, EPlOGLG00000037203, EPlOGLG00000037218, EPlOGLG00000037274, EPlOGLG00000037294, EPlOGLG00000037296, EPlOGLG00000037316, EPlOGLG00000037340, EPlOGLG00000037358, EPlOGLG00000037479, EPlOGLG00000037527, EPlOGLG00000037550, EPlOGLG00000037593, EPlOGLG00000037618, EPlOGLG00000037624, EPlOGLG00000037656, EPlOGLG00000037751, EPlOGLG00000038027, EPlOGLG00000038103, EPlOGLG00000038158,
EPlOGLG00000038176, EPlOGLG00000038191, EPlOGLG00000038262, EPlOGLG00000038298, EPlOGLG00000038477, EPlOGLG00000038490, EPlOGLG00000038505, EPlOGLG00000038524, EPlOGLG00000038534, EPlOGLG00000038595, EPlOGLG00000038678, EPlOGLG00000038790, EPlOGLG00000038846, EPlOGLG00000038895, EPlOGLG00000038904, EPlOGLG00000039044, EPlOGLG00000039091, EPlOGLG00000039322, EPlOGLG00000039352, EPlOGLG00000039362, EPlOGLG00000039366, EPlOGLG00000039505, EPlOGLG00000039590, EPlOGLG00000039670, EPlOGLG00000039695,
EPlOGLG00000039717, EPlOGLG00000039776, EPlOGLG00000039833, EPlOGLG00000039969, EPlOGLG00000039984, EPlOGLG00000040024, EPlOGLG00000040062, EPlOGLG00000040086, EPlOGLG00000040088, EPlOGLG00000040173, EPlOGLG00000040198, EPlOGLG00000040303, EPlOGLG00000040344, EPlOGLG00000040345, EPlOGLG00000040378, EPlOGLG00000040419, EPlOGLG00000040468, EPlOGLG00000040532, EPlOGLG00000040536, EPlOGLG00000040557, EPlOGLG00000040578, EPlOGLG00000040597, EPlOGLG00000040599, EPlOGLG00000040603, EPlOGLG00000040610,
EPlOGLG00000040656, EPlOGLG00000040667, EPlOGLG00000040766, EPlOGLG00000040796, EPlOGLG00000040890, EPlOGLG00000040965, EPlOGLG00000040973, EPlOGLG00000040988, EPlOGLG00000041019, EPlOGLG00000041021, EPlOGLG00000041024, EPlOGLG00000041039, EPlOGLG00000041058, EPlOGLG00000041111, EPlOGLG00000041138, EPlOGLG00000041187, ndhC, Ogl11g0039H06_13, ORGLA01G0002100, ORGLA01G0003000, ORGLA01G0007600, ORGLA01G0008100, ORGLA01G0024300, ORGLA01G0030100, ORGLA01G0030300,
ORGLA01G0034100, ORGLA01G0034200, ORGLA01G0038800, ORGLA01G0041000, ORGLA01G0041300, ORGLA01G0043900, ORGLA01G0044800, ORGLA01G0049000, ORGLA01G0049900, ORGLA01G0056000, ORGLA01G0057300, ORGLA01G0060000, ORGLA01G0060300, ORGLA01G0062000, ORGLA01G0065600, ORGLA01G0067100, ORGLA01G0071100, ORGLA01G0071300, ORGLA01G0072300, ORGLA01G0074900, ORGLA01G0077500, ORGLA01G0078300, ORGLA01G0078600, ORGLA01G0080300, ORGLA01G0083400,
ORGLA01G0083500, ORGLA01G0083600, ORGLA01G0083800, ORGLA01G0084500, ORGLA01G0089700, ORGLA01G0092700, ORGLA01G0094800, ORGLA01G0098000, ORGLA01G0098300, ORGLA01G0100000, ORGLA01G0100500, ORGLA01G0101500, ORGLA01G0105100, ORGLA01G0106600, ORGLA01G0107000, ORGLA01G0107400, ORGLA01G0109900, ORGLA01G0110100, ORGLA01G0111400, ORGLA01G0112700, ORGLA01G0113700, ORGLA01G0116700, ORGLA01G0116900, ORGLA01G0117300, ORGLA01G0118700,
ORGLA01G0123500, ORGLA01G0123700, ORGLA01G0130800, ORGLA01G0137500, ORGLA01G0137900, ORGLA01G0139200, ORGLA01G0140900, ORGLA01G0142500, ORGLA01G0143000, ORGLA01G0144300, ORGLA01G0148500, ORGLA01G0152600, ORGLA01G0153500, ORGLA01G0156400, ORGLA01G0158500, ORGLA01G0160700, ORGLA01G0162800, ORGLA01G0163400, ORGLA01G0163800, ORGLA01G0164600, ORGLA01G0164900, ORGLA01G0166700, ORGLA01G0166900, ORGLA01G0167300, ORGLA01G0171100,
ORGLA01G0171800, ORGLA01G0172300, ORGLA01G0174900, ORGLA01G0175900, ORGLA01G0176400, ORGLA01G0181500, ORGLA01G0183100, ORGLA01G0184600, ORGLA01G0186500, ORGLA01G0192100, ORGLA01G0194900, ORGLA01G0197400, ORGLA01G0199300, ORGLA01G0205000, ORGLA01G0208600, ORGLA01G0214200, ORGLA01G0216400, ORGLA01G0216600, ORGLA01G0217100, ORGLA01G0222500, ORGLA01G0222700, ORGLA01G0226300, ORGLA01G0228300, ORGLA01G0229500, ORGLA01G0230100

Regulon: ORGLA05G0227800 targets
